Glutathione metabolism in Sclerotinia borealis F-4128

Class: Sulfur metabolism. Proteins placed by automatic annotation (unreviewed entries).

Member: glutathione gamma-glutamate hydrolase (EC 3.4.19.13); gamma-glutamyltransferase (EC 2.3.2.2). Genes: SBOR_8918 (W9C1K5), SBOR_8723 (W9C277)
  an S-substituted glutathione + H2O = an S-substituted L-cysteinylglycine + L-glutamate [RHEA:59468]
  glutathione + H2O = L-cysteinylglycine + L-glutamate [RHEA:28807]
  an N-terminal (5-L-glutamyl)-[peptide] + an alpha-amino acid = 5-L-glutamyl amino acid + an N-terminal L-alpha-aminoacyl-[peptide] [RHEA:23904]
